Organism: Vibrio toranzoniae. Proteins placed by automatic annotation (unreviewed entries).

Member: glycerol-3-phosphate dehydrogenase [NAD(P)(+)] (EC 1.1.1.94); glycerol-3-phosphate dehydrogenase (NAD(+)) (EC 1.1.1.8). Genes: gpsA (APQ14_00665, A0A109DBM1)
  sn-glycerol 3-phosphate + NAD(+) = dihydroxyacetone phosphate + NADH + H(+) [RHEA:11092]
  sn-glycerol 3-phosphate + NADP(+) = dihydroxyacetone phosphate + NADPH + H(+) [RHEA:11096]

Pathway: glycerophospholipid metabolism (membrane lipid metabolism) in Vibrio toranzoniae.
